Organism: Metarhizium robertsii ARSEF 23. Proteins placed by automatic annotation (unreviewed entries).

Other members. Genes: MAA_08600 (E9F8K1)

Pathway: protein lipoylation via exogenous pathway (protein modification) in Metarhizium robertsii ARSEF 23.
